Organism: Escherichia coli (strain UTI89 / UPEC)
Category: Metabolite Pathway / Metabolic
Propagated by homology from SMP0002035

## Reactions among these elements
1. Water + cis-Aconitic acid <=> Isocitric acid; enzyme: aconitate hydratase
2. Water + cis-Aconitic acid <=> Citric acid; enzyme: aconitate hydratase
3. Glyoxylic acid + Water + Acetyl-CoA => Coenzyme A + Hydrogen Ion + L-Malic acid; enzyme: Malate synthase
4. Oxalacetic acid + Water + Acetyl-CoA => Citric acid + Coenzyme A + Hydrogen Ion; enzyme: citrate synthase
5. Oxalacetic acid => Citric acid

## Proteins
3-hydroxyisobutyrate dehydrogenase; Glycerate kinase 1; 2-methylisocitrate lyase; 3-isopropylmalate dehydratase large subunit; aconitate hydratase; Citrate synthase; Fumarate hydratase class I; L(+)-tartrate dehydratase subunit beta; 3-isopropylmalate dehydrogenase; Pyruvate dehydrogenase

## Genes in the diagram
leuC, acnA

## Compounds and other labels in the diagram
2-Hydroxy-3-oxosuccinate; 3-isopropylmalate dehydrogenase ; 3-Phosphoglyceric acid; Acetyl-CoA; Adenosine diphosphate; Adenosine triphosphate; Carbon dioxide; cis-Aconitic acid; Citric acid; Coenzyme A; Glyceric acid; Glyoxylic acid; Hydrogen Ion; Isocitric acid; L-Malic acid; Magnesium; NAD; NADH; Oxalacetic acid; Succinic acid; Tartaric acid; Tartronate semialdehyde; Water

## Summary
Oxaloglycolate (2-Hydroxy-3-oxosuccinate) interacts with a tartrate dehydrogenase resulting in a L-tartrate. L-tartrate then interacts with tartrate dehydrogenase resulting in a Oxaloacetate. Oxaloacetate and acetyl-coa interact to result in a citrate which is processed by a aconitate hydratase resulting in a cis-Aconitate and further more into a isocitrate which will eventually be procressed into a glyoxylic acid. Glyoxylic acid can either be metabolized into L-malic acid by a reaction with acetyl-CoA and Water through a malate synthase G which also releases hydrogen ion and Coenzyme A. L-malic acid is then incorporated into the TCA cycle. Glyoxylic acid can also be metabolized by glyoxylate carboligase, releasing a carbon dioxide and tartronate semialdehyde. The latter compound is then reduced by an NADH driven tartronate semialdehyde reductase 2 resulting in glyceric acid. Glyceric acid is phosphorylated by a glycerate kinase 2 resulting in a 3-phosphoglyceric acid. This compound is then integrated into various other pathways: cysteine biosynthesis, serine biosynthesis and glycolysis and pyruvate dehydrogenase.

Pathway: Glycolate and Glyoxylate Degradation II (SMP0524116)